Exopolysaccharide biosynthesis - Paenibacillus nuruki
KEGG pathway pnk00543
Organism: Paenibacillus nuruki (Prokaryotes > Bacteria > Bacilli > Paenibacillus)
Derived from the reference map by orthology, which does not show that the pathway is active here.
Class: Metabolism > Glycan biosynthesis and metabolism

[Genes]
- wcaF (AASFL403_16680): Colanic acid biosynthesis acetyltransferase WcaF [K03818; EC 2.3.1.-]
- AASFL403_21745: UDP-N-acetylglucosamine--undecaprenyl-phosphateN-acetylglucosaminephosphotransferase [K02851; EC 2.7.8.33, 2.7.8.35]
- cysE (AASFL403_22350): serine O-acetyltransferase [K00640; EC 2.3.1.30]
